Fatty acid degradation - Roseovarius pelagicus
KEGG pathway rpel00071
Organism: Roseovarius pelagicus (Prokaryotes > Bacteria > Alphaproteobacteria > Roseovarius)
The steps and any description are KEGG's general ones. This genome's genes are matched to them by orthology.
Class: Metabolism > Lipid metabolism

beta-Oxidation (module M00087, complete in this genome)
1. Palmitoyl-CoA => trans-Hexadec-2-enoyl-CoA. Palmitoyl-CoA + FAD <=> trans-Hexadec-2-enoyl-CoA + FADH2 (R01279, EC 1.3.8.7, 1.3.99.-). Catalysed by acyl-CoA dehydrogenase: N7U68_13215, N7U68_13765, N7U68_16045, N7U68_17935, N7U68_18595, N7U68_14735; acyl-CoA dehydrogenase: N7U68_09025.
2. trans-Hexadec-2-enoyl-CoA <=> (S)-3-Hydroxyhexadecanoyl-CoA. (S)-3-Hydroxyhexadecanoyl-CoA <=> trans-Hexadec-2-enoyl-CoA + H2O (R04738, EC 4.2.1.17). Catalysed by 3-hydroxyacyl-CoA dehydrogenase / enoyl-CoA hydratase / 3-hydroxybutyryl-CoA epimerase: N7U68_09035, N7U68_17920.
3. (S)-3-Hydroxyhexadecanoyl-CoA <=> 3-Oxopalmitoyl-CoA. (S)-3-Hydroxyhexadecanoyl-CoA + NAD+ <=> 3-Oxopalmitoyl-CoA + NADH + H+ (R04737, EC 1.1.1.35). Catalysed by 3-hydroxyacyl-CoA dehydrogenase / enoyl-CoA hydratase / 3-hydroxybutyryl-CoA epimerase: N7U68_09035, N7U68_17920; 3-hydroxyacyl-CoA dehydrogenase: N7U68_18270, N7U68_00030.
4. 3-Oxopalmitoyl-CoA <=> Tetradecanoyl-CoA + Acetyl-CoA. Reaction R03991. No gene is listed for this step.
5. Tetradecanoyl-CoA => trans-Tetradec-2-enoyl-CoA. Tetradecanoyl-CoA + FAD <=> trans-Tetradec-2-enoyl-CoA + FADH2 (R03990, EC 1.3.8.7, 1.3.99.-). Catalysed by acyl-CoA dehydrogenase: N7U68_13215, N7U68_13765, N7U68_16045, N7U68_17935, N7U68_18595, N7U68_14735; acyl-CoA dehydrogenase: N7U68_09025.
6. trans-Tetradec-2-enoyl-CoA <=> (S)-3-Hydroxytetradecanoyl-CoA. (S)-3-Hydroxytetradecanoyl-CoA <=> trans-Tetradec-2-enoyl-CoA + H2O (R04740, EC 4.2.1.17). Catalysed by 3-hydroxyacyl-CoA dehydrogenase / enoyl-CoA hydratase / 3-hydroxybutyryl-CoA epimerase: N7U68_09035, N7U68_17920.
7. (S)-3-Hydroxytetradecanoyl-CoA <=> 3-Oxotetradecanoyl-CoA. (S)-3-Hydroxytetradecanoyl-CoA + NAD+ <=> 3-Oxotetradecanoyl-CoA + NADH (R04739, EC 1.1.1.35). Catalysed by 3-hydroxyacyl-CoA dehydrogenase / enoyl-CoA hydratase / 3-hydroxybutyryl-CoA epimerase: N7U68_09035, N7U68_17920; 3-hydroxyacyl-CoA dehydrogenase: N7U68_18270, N7U68_00030.
8. 3-Oxotetradecanoyl-CoA <=> Lauroyl-CoA + Acetyl-CoA. Reaction R03858. No gene is listed for this step.
9. Lauroyl-CoA => 2-trans-Dodecenoyl-CoA. Lauroyl-CoA + FAD <=> 2-trans-Dodecenoyl-CoA + FADH2 (R03857, EC 1.3.8.7, 1.3.99.-). Catalysed by acyl-CoA dehydrogenase: N7U68_13215, N7U68_13765, N7U68_16045, N7U68_17935, N7U68_18595, N7U68_14735; acyl-CoA dehydrogenase: N7U68_09025.
10. 2-trans-Dodecenoyl-CoA <=> (S)-3-Hydroxydodecanoyl-CoA. (S)-3-Hydroxydodecanoyl-CoA <=> 2-trans-Dodecenoyl-CoA + H2O (R04170, EC 4.2.1.17). Catalysed by 3-hydroxyacyl-CoA dehydrogenase / enoyl-CoA hydratase / 3-hydroxybutyryl-CoA epimerase: N7U68_09035, N7U68_17920.
11. (S)-3-Hydroxydodecanoyl-CoA <=> 3-Oxododecanoyl-CoA. (S)-3-Hydroxydodecanoyl-CoA + NAD+ <=> 3-Oxododecanoyl-CoA + NADH + H+ (R04741, EC 1.1.1.35). Catalysed by 3-hydroxyacyl-CoA dehydrogenase / enoyl-CoA hydratase / 3-hydroxybutyryl-CoA epimerase: N7U68_09035, N7U68_17920; 3-hydroxyacyl-CoA dehydrogenase: N7U68_18270, N7U68_00030.
12. 3-Oxododecanoyl-CoA <=> Decanoyl-CoA + Acetyl-CoA. Reaction R04742. No gene is listed for this step.
13. Decanoyl-CoA => trans-Dec-2-enoyl-CoA. Decanoyl-CoA + FAD <=> trans-Dec-2-enoyl-CoA + FADH2 (R04754, EC 1.3.8.7, 1.3.99.-). Catalysed by acyl-CoA dehydrogenase: N7U68_13215, N7U68_13765, N7U68_16045, N7U68_17935, N7U68_18595, N7U68_14735; acyl-CoA dehydrogenase: N7U68_09025.
14. trans-Dec-2-enoyl-CoA <=> (S)-Hydroxydecanoyl-CoA. (S)-Hydroxydecanoyl-CoA <=> trans-Dec-2-enoyl-CoA + H2O (R04744, EC 4.2.1.17). Catalysed by 3-hydroxyacyl-CoA dehydrogenase / enoyl-CoA hydratase / 3-hydroxybutyryl-CoA epimerase: N7U68_09035, N7U68_17920.
15. (S)-Hydroxydecanoyl-CoA <=> 3-Oxodecanoyl-CoA. (S)-Hydroxydecanoyl-CoA + NAD+ <=> 3-Oxodecanoyl-CoA + NADH + H+ (R04743, EC 1.1.1.35). Catalysed by 3-hydroxyacyl-CoA dehydrogenase: N7U68_18270, N7U68_00030.
16. 3-Oxodecanoyl-CoA <=> Octanoyl-CoA + Acetyl-CoA. Reaction R03778. No gene is listed for this step.
17. Octanoyl-CoA => trans-Oct-2-enoyl-CoA. Octanoyl-CoA + FAD <=> trans-Oct-2-enoyl-CoA + FADH2 (R03777, EC 1.3.8.7, 1.3.99.-). Catalysed by acyl-CoA dehydrogenase: N7U68_13215, N7U68_13765, N7U68_16045, N7U68_17935, N7U68_18595, N7U68_14735; acyl-CoA dehydrogenase: N7U68_09025.
18. trans-Oct-2-enoyl-CoA <=> (S)-3-Hydroxyoctanoyl-CoA. (S)-3-Hydroxyoctanoyl-CoA <=> trans-Oct-2-enoyl-CoA + H2O (R04746, EC 4.2.1.17). Catalysed by 3-hydroxyacyl-CoA dehydrogenase / enoyl-CoA hydratase / 3-hydroxybutyryl-CoA epimerase: N7U68_09035, N7U68_17920.
19. (S)-3-Hydroxyoctanoyl-CoA <=> 3-Oxooctanoyl-CoA. (S)-3-Hydroxyoctanoyl-CoA + NAD+ <=> 3-Oxooctanoyl-CoA + NADH + H+ (R04745, EC 1.1.1.35). Catalysed by 3-hydroxyacyl-CoA dehydrogenase / enoyl-CoA hydratase / 3-hydroxybutyryl-CoA epimerase: N7U68_09035, N7U68_17920; 3-hydroxyacyl-CoA dehydrogenase: N7U68_18270, N7U68_00030.
20. 3-Oxooctanoyl-CoA <=> Hexanoyl-CoA + Acetyl-CoA. Reaction R04747. No gene is listed for this step.
21. Hexanoyl-CoA => trans-Hex-2-enoyl-CoA. Hexanoyl-CoA + FAD <=> trans-Hex-2-enoyl-CoA + FADH2 (R04751, EC 1.3.8.7, 1.3.99.-). Catalysed by acyl-CoA dehydrogenase: N7U68_13215, N7U68_13765, N7U68_16045, N7U68_17935, N7U68_18595, N7U68_14735; acyl-CoA dehydrogenase: N7U68_09025.
22. trans-Hex-2-enoyl-CoA <=> (S)-Hydroxyhexanoyl-CoA. (S)-Hydroxyhexanoyl-CoA <=> trans-Hex-2-enoyl-CoA + H2O (R04749, EC 4.2.1.17). Catalysed by 3-hydroxyacyl-CoA dehydrogenase / enoyl-CoA hydratase / 3-hydroxybutyryl-CoA epimerase: N7U68_09035, N7U68_17920.
23. (S)-Hydroxyhexanoyl-CoA <=> 3-Oxohexanoyl-CoA. (S)-Hydroxyhexanoyl-CoA + NAD+ <=> 3-Oxohexanoyl-CoA + NADH + H+ (R04748, EC 1.1.1.35). Catalysed by 3-hydroxyacyl-CoA dehydrogenase / enoyl-CoA hydratase / 3-hydroxybutyryl-CoA epimerase: N7U68_09035, N7U68_17920; 3-hydroxyacyl-CoA dehydrogenase: N7U68_18270, N7U68_00030.
24. 3-Oxohexanoyl-CoA <=> Butanoyl-CoA + Acetyl-CoA. Acetyl-CoA + Butanoyl-CoA <=> CoA + 3-Oxohexanoyl-CoA (R01177, EC 2.3.1.9). Catalysed by acetyl-CoA C-acetyltransferase: N7U68_08025, N7U68_09030, N7U68_12690, N7U68_13825, N7U68_15330, N7U68_17925, N7U68_00035.
25. Butanoyl-CoA => Crotonoyl-CoA. Butanoyl-CoA + FAD <=> FADH2 + Crotonoyl-CoA (R01175, EC 1.3.8.7, 1.3.99.-). Catalysed by acyl-CoA dehydrogenase: N7U68_13215, N7U68_13765, N7U68_16045, N7U68_17935, N7U68_18595, N7U68_14735; acyl-CoA dehydrogenase: N7U68_09025.
26. Crotonoyl-CoA <=> (S)-3-Hydroxybutanoyl-CoA. (S)-3-Hydroxybutanoyl-CoA <=> Crotonoyl-CoA + H2O (R03026, EC 4.2.1.17). Catalysed by 3-hydroxyacyl-CoA dehydrogenase / enoyl-CoA hydratase / 3-hydroxybutyryl-CoA epimerase: N7U68_09035, N7U68_17920.
27. (S)-3-Hydroxybutanoyl-CoA <=> Acetoacetyl-CoA. (S)-3-Hydroxybutanoyl-CoA + NAD+ <=> Acetoacetyl-CoA + NADH + H+ (R01975, EC 1.1.1.35). Catalysed by 3-hydroxyacyl-CoA dehydrogenase / enoyl-CoA hydratase / 3-hydroxybutyryl-CoA epimerase: N7U68_09035, N7U68_17920; 3-hydroxyacyl-CoA dehydrogenase: N7U68_18270, N7U68_00030.
28. Acetoacetyl-CoA <=> Acetyl-CoA. 2 Acetyl-CoA <=> CoA + Acetoacetyl-CoA (R00238, EC 2.3.1.9). Catalysed by acetyl-CoA C-acetyltransferase: N7U68_08025, N7U68_09030, N7U68_12690, N7U68_13825, N7U68_15330, N7U68_17925, N7U68_00035.

Further reactions
- Hexadecanoic acid <=> Palmitoyl-CoA. ATP + Hexadecanoic acid + CoA <=> AMP + Palmitoyl-CoA + Diphosphate (R01280, EC 6.2.1.3). Catalysed by long-chain-fatty-acid---CoA ligase: N7U68_05700, N7U68_13830, N7U68_14240, N7U68_18190.
- (S)-3-Hydroxybutanoyl-CoA <=> (R)-3-Hydroxybutanoyl-CoA (R03276, EC 5.1.2.3). Catalysed by 3-hydroxyacyl-CoA dehydrogenase / enoyl-CoA hydratase / 3-hydroxybutyryl-CoA epimerase: N7U68_09035, N7U68_17920.
- Glutaryl-CoA => Crotonoyl-CoA. Glutaryl-CoA + FAD <=> FADH2 + Crotonoyl-CoA + CO2 (R02487, EC 1.3.8.6). Catalysed by glutaryl-CoA dehydrogenase: N7U68_02665.
- Primary alcohol <=> Aldehyde. Primary alcohol + NAD+ <=> Aldehyde + NADH + H+ (R00623, EC 1.1.1.1). Catalysed by S-(hydroxymethyl)glutathione dehydrogenase / alcohol dehydrogenase: N7U68_16415, N7U68_19575; alcohol dehydrogenase, propanol-preferring: N7U68_04065.
- Aldehyde <=> Fatty acid. Aldehyde + NAD+ + H2O <=> Fatty acid + NADH + H+ (R00631, EC 1.2.1.3). Catalysed by aldehyde dehydrogenase (NAD+): N7U68_06410, N7U68_12460, N7U68_16570, N7U68_00010, N7U68_00275.
- Fatty acid => omega-Hydroxy fatty acid. Fatty acid + Oxygen + 2 Reduced rubredoxin + 2 H+ <=> omega-Hydroxy fatty acid + 2 Oxidized rubredoxin + H2O (R01347, EC 1.14.15.3). Catalysed by alkane 1-monooxygenase: N7U68_10990, N7U68_11945.
- Reduced rubredoxin + Alkane => Primary alcohol + Oxidized rubredoxin. Alkane + 2 Reduced rubredoxin + Oxygen + 2 H+ <=> 2 Oxidized rubredoxin + Primary alcohol + H2O (R02281, EC 1.14.15.3). Catalysed by alkane 1-monooxygenase: N7U68_10990, N7U68_11945.

Modules complete in this genome
- beta-Oxidation, acyl-CoA synthesis (M00086)
- beta-Oxidation (M00087)
